Glycolysis in Suipraeoptans intestinalis

Class: Carbohydrate degradation. Proteins placed by automatic annotation (unreviewed entries).

Sub-pathway: D-glyceraldehyde 3-phosphate and glycerone phosphate from D-glucose
Step 2 of 4: glucose-6-phosphate isomerase (EC 5.3.1.9). Genes: pgi (FYJ34_06965, A0A6N7USK8)
  alpha-D-glucose 6-phosphate = beta-D-fructose 6-phosphate [RHEA:11816]
Step 3 of 4: diphosphate--fructose-6-phosphate 1-phosphotransferase (EC 2.7.1.90). Genes: pfp (FYJ34_02310, A0A6N7URY2), pfp (FYJ34_02285, A0A6N7UY24)
  beta-D-fructose 6-phosphate + diphosphate = beta-D-fructose 1,6-bisphosphate + phosphate + H(+) [RHEA:13613]
Step 3 of 4: 6-phosphofructokinase (EC 2.7.1.11). Genes: pfkA (FYJ34_07915, A0A6N7V0Q9), pfkA (FYJ34_07060, A0A6N7V1L1), FYJ34_11020 (A0A6N7V2J5)
  beta-D-fructose 6-phosphate + ATP = beta-D-fructose 1,6-bisphosphate + ADP + H(+) [RHEA:16109]

Sub-pathway: D-glyceraldehyde 3-phosphate from glycerone phosphate
Step 1 of 1: triose-phosphate isomerase (EC 5.3.1.1). Genes: tpiA (FYJ34_01485, A0A6N7V110)
  D-glyceraldehyde 3-phosphate = dihydroxyacetone phosphate [RHEA:18585]

Sub-pathway: pyruvate from D-glyceraldehyde 3-phosphate
Step 2 of 5: phosphoglycerate kinase (EC 2.7.2.3). Genes: pgk (FYJ34_01490, A0A6N7UQX3)
  (2R)-3-phosphoglycerate + ATP = (2R)-3-phospho-glyceroyl phosphate + ADP [RHEA:14801]
Step 3 of 5: phosphoglycerate mutase (2,3-diphosphoglycerate-dependent) (EC 5.4.2.11); phosphoglycerate mutase (2,3-diphosphoglycerate-independent) (EC 5.4.2.12). Genes: gpmI (FYJ34_01480, A0A6N7UQV4)
  (2R)-2-phosphoglycerate = (2R)-3-phosphoglycerate [RHEA:15901]
Step 5 of 5: pyruvate kinase (EC 2.7.1.40). Genes: pyk (FYJ34_12065, A0A6N7UTL3)
  pyruvate + ATP = phosphoenolpyruvate + ADP + H(+) [RHEA:18157]

Not placed at a step:
Other members. Genes: FYJ34_12350 (A0A6N7UTN0), FYJ34_12345 (A0A6N7V481)
